Nitrogen metabolism - Xiamenia xianingshaonis
KEGG pathway ebz00910
Organism: Xiamenia xianingshaonis (Prokaryotes > Bacteria > Actinomycetota > Xiamenia)
Projected from a reference pathway through KEGG orthologs, so not all of it need apply to this organism.
Class: Metabolism > Energy metabolism

The biological process of the nitrogen cycle is a complex interplay among different microorganisms catalyzing different reactions, where nitrogen is found in various oxidation states ranging from +5 in nitrate to -3 in ammonia. The core nitrogen cycle involves four reduction pathways and two oxidation pathways. Nitrogen fixation is the process of reducing atmospheric molecular nitrogen to ammonia, a biologically useful reduced form incorporated into amino acids and other vital compounds. The ability of fixing atmospheric nitrogen by the nitrogenase enzyme complex is present in restricted prokaryotes (diazotrophs). The other reduction pathways are assimilatory nitrate reduction and dissimilatory nitrate reduction both for conversion to ammonia, and denitrification. Denitrification is a respiration in which nitrate or nitrite is reduced as a terminal electron acceptor under low oxygen or anoxic conditions, producing gaseous nitrogen compounds (N2, NO and N2O) to the atmosphere. The two oxidation pathways are nitrification and anaerobic ammonium oxidation (anammox). Nitrification is the oxidation of ammonia (NH3) with oxygen into nitrite followed by the oxidation of nitrite into nitrate. The first step is performed by ammonia-oxidizing microorganisms (e.g., Nitrosomonas and Nitrosococcus) and the second step by nitrite-oxidizing microorganisms (e.g., Nitrobacter). Anammox is a biochemical process of oxidizing ammonium (NH4+) into dinitrogen gas (N2) using nitrite as an electron acceptor. It occurs in the anammoxosome, a membrane bound compartment inside the cytoplasm, of anammox bacteria (e.g., Planctomycetes).

Reactions
- Nitrate <=> Nitrite. Nitrite + Acceptor + H2O <=> Nitrate + Reduced acceptor (R00798, EC 1.7.99.-). Catalysed by nitrate reductase (cytochrome): J7S26_05990.
- Nitrate => Nitrite. 2 Ferrocytochrome + Nitrate <=> 2 Ferricytochrome + Nitrite + H2O (R03071, EC 1.9.6.1). Catalysed by nitrate reductase (cytochrome): J7S26_05990.
- Carbamoyl phosphate => Carbamate. ATP + Carbamate <=> ADP + Carbamoyl phosphate (R01395, EC 2.7.2.2). Catalysed by carbamate kinase: arcC (J7S26_04995).
- Ammonia => L-Glutamine. ATP + L-Glutamate + Ammonia <=> ADP + Orthophosphate + L-Glutamine (R00253, EC 6.3.1.2). Catalysed by glutamine synthetase: J7S26_05355, J7S26_06190.
- L-Glutamate <=> Ammonia. L-Glutamate + NADP+ + H2O <=> 2-Oxoglutarate + Ammonia + NADPH + H+ (R00248, EC 1.4.1.4). Catalysed by glutamate dehydrogenase (NADP+): gdhA (J7S26_03465).
